Pyruvate metabolism in unclassified Fusobacterium (metagenomic species pangenome msp_0580)
Subsystem of Gut microbiome atlas model msp_0580, a genome-scale metabolic model of unclassified Fusobacterium (metagenomic species pangenome msp_0580). It holds 9 reactions.
The model file names no subsystems; reactions are grouped by the subsystem or pathway that their identifiers have in BiGG, VMH, KEGG or MetaCyc, so a group may be only a fragment of its pathway.

- PPi + AMP + Phosphoenolpyruvate → ATP + Phosphate + Pyruvate + H+ in the cytosol. ATP:pyruvate,orthophosphate phosphotransferase (EC 2.7.9.1), no gene assigned.
- CoA + Pyruvate → Acetyl-CoA + Formate in the cytosol. Acetyl-CoA:formate C-acetyltransferase (EC 2.3.1.54), no gene assigned.
- NAD + L-Malate ⇌ NADH + CO2 + Pyruvate in the cytosol. (S)-Malate:NADP+ oxidoreductase(oxaloacetate-decarboxylating) (EC 1.1.1.38, 1.1.1.39, 1.1.1.40, 4.1.1.3), no gene assigned.
- NADP + L-Malate ⇌ NADPH + CO2 + Pyruvate in the cytosol. (S)-Malate:NADP+ oxidoreductase(oxaloacetate-decarboxylating) (EC 1.1.1.38, 1.1.1.39, 1.1.1.40, 4.1.1.3), no gene assigned.
- NADH + Pyruvate + H+ → NAD + D-Lactate in the cytosol. (R)-Lactate:NAD+ oxidoreductase (EC 1.1.1.28), no gene assigned.
- Oxaloacetate + H+ → CO2 + Pyruvate in the cytosol. Oxaloacetate carboxy-lyase (EC 4.1.1.3), no gene assigned.
- H2O + (R)-S-Lactoylglutathione → GSH + H+ + D-Lactate in the cytosol. S-(2-Hydroxyacyl)glutathione hydrolase (EC 3.1.2.6), no gene assigned.
- Phosphoenolpyruvate + NDP → Pyruvate + NTP in the cytosol. NTP:pyruvate O2-phosphotransferase (EC 2.7.1.40), no gene assigned.
- (R)-S-Lactoylglutathione → GSH + 2-Oxopropanal in the cytosol. (R)-S-Lactoylglutathione methylglyoxal-lyase (isomerizing) (EC 4.4.1.5), no gene assigned.